Organism: Sus scrofa

Ligands in cell-cell communication lists:
SEMA3C: listed by ConnectomeDB2025; inferred from the human pair; PMID 15239958, 26194913
SEMA3D: listed by ConnectomeDB2025; inferred from the human pair; PMID 26243191, 27799363
SEMA3E: listed by ConnectomeDB2025; inferred from the human pair; PMID 15550623, 20664171
SEMA3G: listed by ConnectomeDB2025; inferred from the human pair; PMID 27880905
SEMA4A: listed by ConnectomeDB2025; inferred from the human pair; PMID 17318185, 22442441

Receptor: PLXND1